Pathway: Glycosaminoglycan degradation - Trichomycterus rosablanca
KEGG pathway trn00531
Organism: Trichomycterus rosablanca (Eukaryotes > Animals > Fishes > Siluriformes)
Derived from the reference map by orthology, which does not show that the pathway is active here.
Class: Metabolism > Glycan biosynthesis and metabolism

[Heparan sulfate degradation (module M00078, complete in this genome)]
(1) Heparan sulfate <=> (GlcA)2 (GlcN)1 (GlcNAc)1 (LIdoA)1 (S)4. Heparan sulfate + H2O <=> Heparan sulfate + G13034 (R07811, EC 3.2.1.166, 3.2.1.-). Catalysed by heparanase: hpse (134330742); heparanase 2: hpse2 (134314545).
(2) (GlcA)2 (GlcN)1 (GlcNAc)1 (LIdoA)1 (S)4 => (GlcA)2 (GlcN)1 (GlcNAc)1 (LIdoA)1 (S)3. G13034 + H2O <=> G13035 + Sulfate (R07812, EC 3.1.6.13). Catalysed by iduronate 2-sulfatase: ids (134319607).
(3) (GlcA)2 (GlcN)1 (GlcNAc)1 (LIdoA)1 (S)3 => (GlcA)2 (GlcN)1 (GlcNAc)1 (S)3. G13035 + H2O <=> G13036 + L-Iduronic acid (R07813, EC 3.2.1.76). Catalysed by L-iduronidase: idua (134335457).
(4) (GlcA)2 (GlcN)1 (GlcNAc)1 (S)3 => (GlcA)2 (GlcN)1 (GlcNAc)1 (S)2. G13036 + H2O <=> G13037 + Sulfate (R07814, EC 3.10.1.1). Catalysed by N-sulfoglucosamine sulfohydrolase: sgsh (134303998).
(5) (GlcA)2 (GlcN)1 (GlcNAc)1 (S)2 => (GlcA)2 (GlcNAc)2 (S)2. Acetyl-CoA + G13037 <=> CoA + G13038 (R07815, EC 2.3.1.78). Catalysed by heparan-alpha-glucosaminide N-acetyltransferase: hgsnat (134327108).
(6) (GlcA)2 (GlcNAc)2 (S)2 => (GlcA)2 (GlcNAc)1 (S)2. G13038 + H2O <=> G13039 + N-Acetyl-D-glucosamine (R07816, EC 3.2.1.50). Catalysed by alpha-N-acetylglucosaminidase: naglu (134310301).
(7) (GlcA)2 (GlcNAc)1 (S)2 => (GlcA)2 (GlcNAc)1 (S)1. Reaction R07817. No gene is listed for this step.
(8) (GlcA)2 (GlcNAc)1 (S)1 => (GlcA)1 (GlcNAc)1 (S)1. G13040 + H2O <=> G09660 + D-Glucuronate (R07818, EC 3.2.1.31). Catalysed by beta-glucuronidase: gusb (134303384).
(9) (GlcA)1 (GlcNAc)1 (S)1 => (GlcA)1 (GlcNAc)1. G09660 + H2O <=> G02632 + Sulfate (R07819, EC 3.1.6.14). Catalysed by N-acetylglucosamine-6-sulfatase: gnsa (134324635), gnsb (134332924).

[Keratan sulfate degradation (module M00079, complete in this genome)]
(1) Keratan sulfate => (Gal)2 (GlcNAc)2 (S)3. Reaction R07805. No gene is listed for this step.
(2) (Gal)2 (GlcNAc)2 (S)3 => (Gal)2 (GlcNAc)2 (S)2. G01945 + H2O <=> G01977 + Sulfate (R07806, EC 3.1.6.4). Catalysed by N-acetylgalactosamine-6-sulfatase: galns (134303909).
(3) (Gal)2 (GlcNAc)2 (S)2 => (Gal)1 (GlcNAc)2 (S)2. G01977 + H2O <=> G13073 + D-Galactose (R07807, EC 3.2.1.23). Catalysed by beta-galactosidase: glb1 (134326342).
(4) (Gal)1 (GlcNAc)2 (S)2 => (Gal)1 (GlcNAc)2 (S)1. G13073 + H2O <=> G13074 + Sulfate (R07808, EC 3.1.6.14). Catalysed by N-acetylglucosamine-6-sulfatase: gnsa, gnsb.
(5) (Gal)1 (GlcNAc)2 (S)1 => (Gal)1 (GlcNAc)1 (S)1. G13074 + H2O <=> G01391 + N-Acetyl-D-glucosamine (R07809, EC 3.2.1.52). Catalysed by hexosaminidase: hexb (134303063), hexa (134320562).
- Alternative to steps 4-5: (Gal)1 (GlcNAc)2 (S)2 => (Gal)1 (GlcNAc)1 (S)1. G13073 + H2O <=> G01391 + N-Acetyl-D-glucosamine 6-sulfate (R07810, EC 3.2.1.52). Catalysed by hexosaminidase: hexb, hexa.

[Dermatan sulfate degradation (module M00076, complete in this genome)]
(1) Dermatan sulfate => (GalNAc)2 (GlcA)1 (LIdoA)1 (S)3. Reaction R07820. No gene is listed for this step.
(2) (GalNAc)2 (GlcA)1 (LIdoA)1 (S)3 => (GalNAc)2 (GlcA)1 (LIdoA)1 (S)2. G13041 + H2O <=> G13042 + Sulfate (R07821, EC 3.1.6.13). Catalysed by iduronate 2-sulfatase: ids.
(3) (GalNAc)2 (GlcA)1 (LIdoA)1 (S)2 => (GalNAc)2 (GlcA)1 (S)2. G13042 + H2O <=> G12336 + L-Iduronic acid (R07822, EC 3.2.1.76). Catalysed by L-iduronidase: idua.
(4) (GalNAc)2 (GlcA)1 (S)2 => (GalNAc)2 (GlcA)1 (S)1. G12336 + H2O <=> G13043 + Sulfate (R07823, EC 3.1.6.12). Catalysed by arylsulfatase B: 134330205.
(5) (GalNAc)2 (GlcA)1 (S)1 => DWA-2. G13043 + H2O <=> DWA-2 + N-Acetylgalactosamine (R07824, EC 3.2.1.35). Catalysed by hyaluronoglucosaminidase: hyal2b (134301884), hyal2a (134316335), hyal1 (134316337), si:dkey-72l14.3 (134318009), hyal3 (134318010), spam1 (134319522), 134319596, hyal4 (134320833), hyal6 (134320843).

[Further reactions]
- (GalNAc)2 (GlcA)1 (S)2 => DWA-2. G12336 + H2O <=> DWA-2 + N-Acetylgalactosamine 4-sulfate (R07825, EC 3.2.1.35). Catalysed by hyaluronoglucosaminidase: hyal2b, hyal2a, hyal1, si:dkey-72l14.3, hyal3, spam1, 134319596, hyal4, hyal6.
- Hyaluronic acid => (GlcA)2 (GlcNAc)2. Hyaluronic acid + H2O <=> Hyaluronic acid + G00526 (R10905, EC 3.2.1.35). Catalysed by hyaluronoglucosaminidase: hyal2b, hyal2a, hyal1, si:dkey-72l14.3, hyal3, spam1, 134319596, hyal4, hyal6.
- (GlcA)2 (GlcNAc)2 => (GlcA)1 (GlcNAc)2. G00526 + H2O <=> G00711 + D-Glucuronate (R10830, EC 3.2.1.31). Catalysed by beta-glucuronidase: gusb.

[Modules complete in this genome]
- Dermatan sulfate degradation (M00076)
- Chondroitin sulfate degradation (M00077)
- Heparan sulfate degradation (M00078)
- Keratan sulfate degradation (M00079)
